Organism: Olea europaea
Source: MapMan bin assignment (PLAZA 5.0)

Genes assigned to this bin (6):
Oeu020733.1, Oeu032594.1, Oeu039090.1, Oeu002608.1, Oeu007997.2, Oeu005823.1

MapMan bin: Lipid metabolism > glycerolipid biosynthesis > phosphatidylglycerol > CDP-diacylglycerol synthase
Identifier: 5.2.7.1
Parent bin: Lipid metabolism > glycerolipid biosynthesis > phosphatidylglycerol
